Glycolysis in Halosimplex litoreum

Class: Carbohydrate degradation. Proteins placed by automatic annotation (unreviewed entries).

Sub-pathway: D-glyceraldehyde 3-phosphate and glycerone phosphate from D-glucose
Step 2 of 4: glucose-6-phosphate isomerase (EC 5.3.1.9). Genes: pgi (I7X12_07910, A0A7T3G1C9)
  alpha-D-glucose 6-phosphate = beta-D-fructose 6-phosphate [RHEA:11816]

Sub-pathway: D-glyceraldehyde 3-phosphate from glycerone phosphate
Step 1 of 1: triose-phosphate isomerase (EC 5.3.1.1). Genes: tpiA (I7X12_20400, A0A7T3FZC6)
  D-glyceraldehyde 3-phosphate = dihydroxyacetone phosphate [RHEA:18585]

Sub-pathway: pyruvate from D-glyceraldehyde 3-phosphate
Step 1 of 5: glyceraldehyde-3-phosphate dehydrogenase (phosphorylating) (EC 1.2.1.12); glyceraldehyde-3-phosphate dehydrogenase (NAD(P)(+)) (phosphorylating) (EC 1.2.1.59). Genes: gap (I7X12_14950, A0A7T3KU97)
  D-glyceraldehyde 3-phosphate + phosphate + NAD(+) = (2R)-3-phospho-glyceroyl phosphate + NADH + H(+) [RHEA:10300]
  D-glyceraldehyde 3-phosphate + phosphate + NADP(+) = (2R)-3-phospho-glyceroyl phosphate + NADPH + H(+) [RHEA:10296]
Step 2 of 5: phosphoglycerate kinase (EC 2.7.2.3). Genes: pgk (I7X12_14970, A0A7T3FWH4)
  (2R)-3-phosphoglycerate + ATP = (2R)-3-phospho-glyceroyl phosphate + ADP [RHEA:14801]
Step 3 of 5: phosphoglycerate mutase (2,3-diphosphoglycerate-dependent) (EC 5.4.2.11); phosphoglycerate mutase (2,3-diphosphoglycerate-independent) (EC 5.4.2.12). Genes: gpmI (I7X12_09730, A0A7U3WB62)
  (2R)-2-phosphoglycerate = (2R)-3-phosphoglycerate [RHEA:15901]
Step 4 of 5: phosphopyruvate hydratase (EC 4.2.1.11). Genes: eno (I7X12_16295, A0A7T3FX20), eno (I7X12_17155, A0A7T3KUM9)
  (2R)-2-phosphoglycerate = phosphoenolpyruvate + H2O [RHEA:10164]
Step 5 of 5: pyruvate kinase (EC 2.7.1.40). Genes: pyk (I7X12_19415, A0A7T3KV74)
  pyruvate + ATP = phosphoenolpyruvate + ADP + H(+) [RHEA:18157]
